Organism: Saccharum spontaneum
Source: MapMan bin assignment (PLAZA 5.0)

Photoreceptor (4):
Sspon.05G0011080-1A, Sspon.05G0011080-2B, Sspon.05G0011080-3C, Sspon.05G0011080-4D

Transcriptional regulator (7):
Sspon.03G0013820-1A, Sspon.03G0013820-2B, Sspon.03G0013820-3C, Sspon.04G0027810-1B, Sspon.04G0027810-2C, Sspon.08G0020120-1B, Sspon.08G0020120-2C

MapMan bin: External stimuli response > light > UV-B light
Identifier: 26.1.3
Parent bin: External stimuli response > light
Child terms with annotated genes: External stimuli response > light > UV-B light > photoreceptor (UVR8) (4); External stimuli response > light > UV-B light > transcriptional regulator (HY5) (7)
